L-threonine biosynthesis in Actinoplanes derwentensis

Class: Amino-acid biosynthesis. Proteins placed by automatic annotation (unreviewed entries).

Sub-pathway: L-threonine from L-aspartate
Step 1 of 5: aspartate kinase (EC 2.7.2.4). Genes: SAMN04489716_7236 (A0A1H2CXP8)
  L-aspartate + ATP = 4-phospho-L-aspartate + ADP [RHEA:23776]
Step 2 of 5: aspartate-semialdehyde dehydrogenase (EC 1.2.1.11). Genes: asd (SAMN04489716_5251, A0A1H2C5D7), SAMN04489716_7237 (A0A1H2CXL1)
  L-aspartate 4-semialdehyde + phosphate + NADP(+) = 4-phospho-L-aspartate + NADPH + H(+) [RHEA:24284]
Step 3 of 5: homoserine dehydrogenase (EC 1.1.1.3). Genes: SAMN04489716_7864 (A0A1H2D386)
  L-homoserine + NAD(+) = L-aspartate 4-semialdehyde + NADH + H(+) [RHEA:15757]
  L-homoserine + NADP(+) = L-aspartate 4-semialdehyde + NADPH + H(+) [RHEA:15761]
Step 4 of 5: homoserine kinase (EC 2.7.1.39). Genes: thrB (SAMN04489716_7869, A0A1H2D4P7)
  L-homoserine + ATP = O-phospho-L-homoserine + ADP + H(+) [RHEA:13985]
Step 5 of 5: threonine synthase (EC 4.2.3.1). Genes: SAMN04489716_7865 (A0A1H2D4N8)
  O-phospho-L-homoserine + H2O = L-threonine + phosphate [RHEA:10840]
